L-histidine degradation into L-glutamate in Moraxella catarrhalis

Class: Amino-acid degradation. Proteins placed by automatic annotation (unreviewed entries).

Sub-pathway: N-formimidoyl-L-glutamate from L-histidine
Step 1 of 3: histidine ammonia-lyase (EC 4.3.1.3). Genes: hutH (AO384_0916, A0A198UJB2)
  L-histidine = trans-urocanate + NH4(+) [RHEA:21232]
Step 2 of 3: urocanate hydratase (EC 4.2.1.49). Genes: hutU (AO384_0912, A0A198UJV3), hutU (EJK53_0417, A0A3S9QGR3)
  4-imidazolone-5-propanoate = trans-urocanate + H2O [RHEA:13101]
Step 3 of 3: imidazolonepropionase (EC 3.5.2.7). Genes: hutI (AO384_0918, A0A198UJP9)
  4-imidazolone-5-propanoate + H2O = N-formimidoyl-L-glutamate [RHEA:23660]

Sub-pathway: L-glutamate from N-formimidoyl-L-glutamate (hydrolase route)
Step 1 of 1: formimidoylglutamase (EC 3.5.3.8). Genes: hutG (AO384_0917, A0A198UJV8)
  N-formimidoyl-L-glutamate + H2O = formamide + L-glutamate [RHEA:22492]
